Cellular respiration > glycolysis > cytosolic glycolysis > glyceraldehyde 3-phosphate dehydrogenase activities
Ceratophyllum demersum, MapMan bin assignment (PLAZA 5.0)

Identifier: 2.1.1.4
Parent bin: Cellular respiration > glycolysis > cytosolic glycolysis
Child terms with annotated genes: Cellular respiration > glycolysis > cytosolic glycolysis > glyceraldehyde 3-phosphate dehydrogenase activities > NAD-dependent glyceraldehyde 3-phosphate dehydrogenase (1); Cellular respiration > glycolysis > cytosolic glycolysis > glyceraldehyde 3-phosphate dehydrogenase activities > NADP-dependent glyceraldehyde 3-phosphate dehydrogenase (1)

Cellular respiration > glycolysis > cytosolic glycolysis > glyceraldehyde 3-phosphate dehydrogenase activities > NAD-dependent glyceraldehyde 3-phosphate dehydrogenase (1):
CDE07G1416

Cellular respiration > glycolysis > cytosolic glycolysis > glyceraldehyde 3-phosphate dehydrogenase activities > NADP-dependent glyceraldehyde 3-phosphate dehydrogenase (1):
CDE05G0647
